Organism: Malus domestica
Source: MapMan bin assignment (PLAZA 5.0)

Genes assigned to this bin (2):
- MD13G1131400
- MD16G1141700

MapMan bin: Carbohydrate metabolism > oxidative pentose phosphate pathway > non-oxidative phase > transaldolase
Identifier: 3.9.2.4
Parent bin: Carbohydrate metabolism > oxidative pentose phosphate pathway > non-oxidative phase
